Pathway: Glyoxylate and dicarboxylate metabolism - Halobacillus litoralis
KEGG pathway hli00630
Organism: Halobacillus litoralis (Prokaryotes > Bacteria > Bacilli > Halobacillus)
Derived from the reference map by orthology, which does not show that the pathway is active here.
Class: Metabolism > Carbohydrate metabolism

[Glyoxylate cycle (module M00012, complete in this genome)]
1. Acetyl-CoA + Oxaloacetate <=> Citrate. Citrate + CoA <=> Acetyl-CoA + H2O + Oxaloacetate (R00351, EC 2.3.3.1, 2.3.3.5). Catalysed by citrate synthase: HLI_17975.
2. Citrate <=> cis-Aconitate. Citrate <=> cis-Aconitate + H2O (R01325, EC 4.2.1.3). Catalysed by aconitate hydratase: HLI_13700, acnA (HLI_01155).
3. cis-Aconitate <=> Isocitrate. Isocitrate <=> cis-Aconitate + H2O (R01900, EC 4.2.1.3). Catalysed by aconitate hydratase: HLI_13700, acnA.
4. Isocitrate => Glyoxylate. Isocitrate <=> Succinate + Glyoxylate (R00479, EC 4.1.3.1). Catalysed by isocitrate/methylisocitrate lyase: HLI_17035.
5. Acetyl-CoA + Glyoxylate <=> (S)-Malate. (S)-Malate + CoA <=> Acetyl-CoA + H2O + Glyoxylate (R00472, EC 2.3.3.9). Catalysed by malate synthase: HLI_17030, HLI_08145.
6. (S)-Malate <=> Oxaloacetate. (S)-Malate + NAD+ <=> Oxaloacetate + NADH + H+ (R00342, EC 1.1.1.37). Catalysed by malate dehydrogenase: mdh (HLI_17985).

[Propanoyl-CoA metabolism, propanoyl-CoA => succinyl-CoA (module M00741, partly present)]
1. Propanoyl-CoA => (S)-Methylmalonyl-CoA. ATP + Propanoyl-CoA + HCO3- <=> ADP + Orthophosphate + (S)-Methylmalonyl-CoA (R01859, EC 6.4.1.3). Catalysed by propionyl-CoA carboxylase beta subunit: HLI_19610.
2. (S)-Methylmalonyl-CoA => (R)-Methylmalonyl-CoA. (R)-Methylmalonyl-CoA <=> (S)-Methylmalonyl-CoA (R02765, EC 5.1.99.1). Catalysed by methylmalonyl-CoA/ethylmalonyl-CoA epimerase: HLI_10400.
3. (R)-Methylmalonyl-CoA <=> Succinyl-CoA (R00833, EC 5.4.99.2). Catalysed by methylmalonyl-CoA mutase, N-terminal domain: HLI_19600; methylmalonyl-CoA mutase, C-terminal domain: mce (HLI_19605).

[Further reactions]
- Acetyl-CoA => Acetoacetyl-CoA. 2 Acetyl-CoA <=> CoA + Acetoacetyl-CoA (R00238, EC 2.3.1.9). Catalysed by acetyl-CoA C-acetyltransferase: HLI_15820, HLI_14280.
- (R)-3-Hydroxybutanoyl-CoA => Crotonoyl-CoA. (R)-3-Hydroxybutanoyl-CoA <=> Crotonoyl-CoA + H2O (R03027, EC 4.2.1.55). Catalysed by 3-hydroxybutyryl-CoA dehydratase: HLI_20485, HLI_17990.
- (2S)-Ethylmalonyl-CoA <=> (2R)-Ethylmalonyl-CoA (R09979, EC 5.1.99.1). Catalysed by methylmalonyl-CoA/ethylmalonyl-CoA epimerase: HLI_10400.
- 2-Phosphoglycolate => Glycolate. 2-Phosphoglycolate + H2O <=> Glycolate + Orthophosphate (R01334, EC 3.1.3.18). Catalysed by phosphoglycolate phosphatase: HLI_07665.
- Glycolate + Oxygen <=> Glyoxylate + Hydrogen peroxide (R00475, EC 1.1.3.15). Catalysed by glycolate dehydrogenase FAD-linked subunit: HLI_16240; glycolate dehydrogenase iron-sulfur subunit: HLI_16245.
- Hydrogen peroxide => Oxygen. 2 Hydrogen peroxide <=> Oxygen + 2 H2O (R00009, EC 1.11.1.6). Catalysed by catalase: HLI_12985.
- Glycine => L-Serine. 5,10-Methylenetetrahydrofolate + Glycine + H2O <=> Tetrahydrofolate + L-Serine (R00945, EC 2.1.2.1). Catalysed by glycine hydroxymethyltransferase: HLI_14425.
- Hydroxypyruvate => D-Glycerate. D-Glycerate + NAD+ <=> Hydroxypyruvate + NADH + H+ (R01388, EC 1.1.1.26). Catalysed by glyoxylate reductase: HLI_17320.
- Glycine => Ammonia. Glycine + Tetrahydrofolate + NAD+ <=> 5,10-Methylenetetrahydrofolate + Ammonia + CO2 + NADH + H+ (R01221, EC 1.4.1.27). Catalysed by glycine cleavage system P protein (glycine dehydrogenase) subunit 1: HLI_19350; glycine cleavage system P protein (glycine dehydrogenase) subunit 2: HLI_19355; dihydrolipoyl dehydrogenase: lpdA (HLI_02565), lpdA (HLI_19565); glycine cleavage system T protein (aminomethyltransferase): gcvT (HLI_19345); glycine cleavage system H protein: gcvH (HLI_17175).
- Formate <=> CO2. Formate + NAD+ <=> H+ + CO2 + NADH (R00519, EC 1.17.1.9). Catalysed by formate dehydrogenase major subunit: HLI_03505.
- Glycolaldehyde <=> Glycolate. Glycolaldehyde + NAD+ + H2O <=> Glycolate + NADH + H+ (R01333, EC 1.2.1.21). Catalysed by lactaldehyde dehydrogenase / glycolaldehyde dehydrogenase: HLI_11495.
- Glycolate => Glyoxylate. Glycolate + Acceptor <=> Glyoxylate + Reduced acceptor (R00476, EC 1.1.99.14). Catalysed by glycolate dehydrogenase FAD-linked subunit: HLI_16240; glycolate dehydrogenase iron-sulfur subunit: HLI_16245.
- Glycolate <=> Glyoxylate. Glycolate + NAD+ <=> Glyoxylate + NADH + H+ (R00717, EC 1.1.1.26). Catalysed by glyoxylate reductase: HLI_17320.
- L-Glutamate => L-Glutamine. ATP + L-Glutamate + Ammonia <=> ADP + Orthophosphate + L-Glutamine (R00253, EC 6.3.1.2). Catalysed by glutamine synthetase: glnA (HLI_01220), HLI_02995.
- D-Glycerate => 2-Phospho-D-glycerate. D-Glycerate + ATP <=> 2-Phospho-D-glycerate + ADP (R08572, EC 2.7.1.165). Catalysed by glycerate 2-kinase: HLI_15675, HLI_15860, HLI_16110.
- Acetate => Acetyl-CoA. ATP + Acetate + CoA <=> AMP + Diphosphate + Acetyl-CoA (R00235, EC 6.2.1.1). Catalysed by acetyl-CoA synthetase: HLI_06720, HLI_11485, HLI_01035.
- 4-Hydroxy-2-oxoglutarate <=> Pyruvate + Glyoxylate (R00470, EC 4.1.3.42). Catalysed by 2-dehydro-3-deoxyphosphogluconate aldolase / (4S)-4-hydroxy-2-oxoglutarate aldolase: HLI_08055, HLI_12615, HLI_14845.
- N-Formylderivatives => Formate. 10-Formyltetrahydrofolate + H2O <=> Formate + Tetrahydrofolate (R00944, EC 3.5.1.10). Catalysed by formyltetrahydrofolate deformylase: purU (HLI_06695).
- N-Formylderivatives => Formate. L-Formylkynurenine + H2O <=> Formate + L-Kynurenine (R01959, EC 3.5.1.9). Catalysed by arylformamidase: kynB (HLI_13965).
- meso-Tartaric acid <=> 2-Hydroxy-3-oxosuccinate. meso-Tartaric acid + NAD+ <=> 2-Hydroxy-3-oxosuccinate + NADH + H+ (R02545, EC 1.1.1.93). Catalysed by tartrate dehydrogenase/decarboxylase / D-malate dehydrogenase: HLI_15465.
- (R,R)-Tartaric acid <=> 2-Hydroxy-3-oxosuccinate. (R,R)-Tartaric acid + NAD+ <=> 2-Hydroxy-3-oxosuccinate + NADH + H+ (R06180, EC 1.1.1.93). Catalysed by tartrate dehydrogenase/decarboxylase / D-malate dehydrogenase: HLI_15465.

[Compounds on the reference map, across all species]
Oxygen; CO2; Ammonia; Pyruvate; Acetyl-CoA; L-Glutamate; 2-Oxoglutarate; Hydrogen peroxide; Acetate; Oxaloacetate; Glycine; Succinate; Glyoxylate; Formate; L-Glutamine; L-Serine; Succinyl-CoA; Propanoyl-CoA; Glycerone phosphate; Butanoyl-CoA; (S)-Malate; Citrate; Glycolate; Hydroxypyruvate; 3-Phospho-D-glycerate; Oxalate; D-Glycerate; Glycolaldehyde; Isocitrate; Oxalyl-CoA; Acetoacetyl-CoA; cis-Aconitate; meso-Tartaric acid; 2-Phospho-D-glycerate; (S)-Methylmalonyl-CoA; Formyl-CoA; Crotonoyl-CoA; Pentanoyl-CoA; (R,R)-Tartaric acid; Dihydroxyfumarate; 2-Phosphoglycolate; 4-Hydroxy-2-oxoglutarate; 2-Hydroxy-3-oxopropanoate; D-Ribulose 1,5-bisphosphate; (R)-Methylmalonyl-CoA; Ethylene glycol; Mesaconate; 3-Ethylmalate; 3-Oxalomalate; 3-Propylmalate; Formyl phosphate; 2-Hydroxy-3-oxoadipate; 2-Hydroxy-3-oxosuccinate; trans-2,3-Epoxysuccinate; (R)-3-Hydroxybutanoyl-CoA; L-threo-3-Methylaspartate; L-Malyl-CoA; L-erythro-3-Methylmalyl-CoA; 2-Methylfumaryl-CoA; N-Formylderivatives; (2S)-Ethylmalonyl-CoA; (2S)-Methylsuccinyl-CoA; (2R)-Ethylmalonyl-CoA; D-Ribulose 1-phosphate

[Modules complete in this genome]
- Glyoxylate cycle (M00012)
- Glycine cleavage system (M00621)

[Related pathways]
- Glycolysis / Gluconeogenesis; Citrate cycle (TCA cycle); Pentose phosphate pathway; Ascorbate and aldarate metabolism; Fatty acid degradation; Purine metabolism; Alanine, aspartate and glutamate metabolism; Glycine, serine and threonine metabolism; Pyruvate metabolism; Carbon fixation by Calvin cycle; Vitamin B6 metabolism; Nitrogen metabolism
